Nicotinate and nicotinamide metabolism - Rhodococcus sacchari
KEGG pathway rsf00760
Organism: Rhodococcus sacchari (Prokaryotes > Bacteria > Actinomycetota > Rhodococcus)
Genes are placed on KEGG's reference pathway by orthology. The organism may not use every step.
Only part of this genome's gene assignments is listed here.
Class: Metabolism > Metabolism of cofactors and vitamins

[NAD biosynthesis, aspartate => quinolinate => NAD (module M00115, partly present)]
1. L-Aspartate => Iminoaspartate. Reaction R00481 or R07410 or R07407.
2. Iminoaspartate => Quinolinate. Quinolinate + 2 H2O + Orthophosphate <=> Iminoaspartate + Glycerone phosphate (R04292, EC 2.5.1.72). Catalysed by quinolinate synthase: nadA (OED52_11935).
3. Quinolinate => Nicotinate D-ribonucleotide. Nicotinate D-ribonucleotide + Diphosphate + CO2 <=> Quinolinate + 5-Phospho-alpha-D-ribose 1-diphosphate (R03348, EC 2.4.2.19). Catalysed by nicotinate-nucleotide pyrophosphorylase (carboxylating): nadC (OED52_11925).
4. Nicotinate D-ribonucleotide <=> Deamino-NAD+. ATP + Nicotinate D-ribonucleotide <=> Diphosphate + Deamino-NAD+ (R03005, EC 2.7.7.18). Catalysed by nicotinate-nucleotide adenylyltransferase: nadD (OED52_13005).
5. Deamino-NAD+ => NAD+. ATP + Deamino-NAD+ + Ammonia <=> AMP + Diphosphate + NAD+ (R00189, EC 6.3.1.5). Catalysed by NAD+ synthase: nadE (OED52_13430).

[Further reactions]
- Blue pigment => 3,3'-Bipyridine-2,2',5,5',6,6'-hexol. 3,3'-Bipyridine-2,2',5,5',6,6'-hexol + NAD+ <=> Blue pigment + NADH + H+ (R10131, EC 1.1.1.328). Catalysed by nicotine blue oxidoreductase: OED52_02550.
- Blue pigment => 3,3'-Bipyridine-2,2',5,5',6,6'-hexol. 3,3'-Bipyridine-2,2',5,5',6,6'-hexol + NADP+ <=> Blue pigment + NADPH + H+ (R10132, EC 1.1.1.328). Catalysed by nicotine blue oxidoreductase: OED52_02550.
- Nicotinate D-ribonucleotide <=> Nicotinate. Nicotinate D-ribonucleotide + Diphosphate + ADP + Orthophosphate <=> Nicotinate + 5-Phospho-alpha-D-ribose 1-diphosphate + ATP + H2O + H+ (R01724, EC 6.3.4.21). Catalysed by nicotinate phosphoribosyltransferase: OED52_07530.
- Deamino-NAD+ => Nicotinate D-ribonucleotide. Deamino-NAD+ + H2O <=> AMP + Nicotinate D-ribonucleotide (R03004, EC 3.6.1.22). Catalysed by NAD+ diphosphatase: nudC (OED52_14010).
- NAD+ => Nicotinamide D-ribonucleotide. NAD+ + H2O <=> AMP + Nicotinamide D-ribonucleotide (R00103, EC 3.6.1.22). Catalysed by NAD+ diphosphatase: nudC.
- Nicotinamide D-ribonucleotide <=> NAD+. ATP + Nicotinamide D-ribonucleotide <=> Diphosphate + NAD+ (R00137, EC 2.7.7.18). Catalysed by nicotinate-nucleotide adenylyltransferase: nadD.
